Organism: Triticum aestivum
Source: MapMan bin assignment (PLAZA 5.0)

Geranylgeranyl reductase (6):
LOC123061037, LOC123069628, LOC123078110, LOC123128382, LOC123138239, LOC780623

MapMan bin: Coenzyme metabolism > chlorophyll metabolism > chlorophyll biosynthesis > de novo phytyl-diphosphate biosynthesis
Identifier: 7.13.1.8
Parent bin: Coenzyme metabolism > chlorophyll metabolism > chlorophyll biosynthesis
Child terms with annotated genes: Coenzyme metabolism > chlorophyll metabolism > chlorophyll biosynthesis > de novo phytyl-diphosphate biosynthesis > geranylgeranyl reductase (CHLP) (6)
